# Citrate cycle (TCA cycle) - Fusarium graminearum
KEGG pathway fgr00020
Organism: Fusarium graminearum (Eukaryotes > Fungi > Ascomycetes > Sordariomycetes)
Genes are placed on KEGG's reference pathway by orthology. The organism may not use every step.
Class: Metabolism > Carbohydrate metabolism

Citrate cycle (TCA cycle, Krebs cycle) (module M00009, complete in this genome):
1) Acetyl-CoA + Oxaloacetate <=> Citrate. Citrate + CoA <=> Acetyl-CoA + H2O + Oxaloacetate (R00351, EC 2.3.3.1, 2.3.3.5). Catalysed by citrate synthase: FGSG_01422, FGSG_02352; 2-methylcitrate synthase: FGSG_00175.
2) Citrate <=> Isocitrate. Citrate <=> cis-Aconitate + H2O (R01325, EC 4.2.1.3). Catalysed by aconitate hydratase: FGSG_07953, FGSG_13823. Then: Isocitrate <=> cis-Aconitate + H2O (R01900, EC 4.2.1.3). Catalysed by aconitate hydratase: FGSG_07953, FGSG_13823. Alternatively: Citrate <=> Isocitrate (R01324, EC 4.2.1.3). Catalysed by aconitate hydratase: FGSG_07953, FGSG_13823.
3) Isocitrate => 2-Oxoglutarate. Isocitrate + NADP+ <=> Oxalosuccinate + NADPH + H+ (R01899, EC 1.1.1.42). Catalysed by isocitrate dehydrogenase: FGSG_10347. Then: Oxalosuccinate <=> 2-Oxoglutarate + CO2 (R00268, EC 1.1.1.42). Catalysed by isocitrate dehydrogenase: FGSG_10347. Alternatively: Isocitrate + NADP+ <=> 2-Oxoglutarate + CO2 + NADPH + H+ (R00267, EC 1.1.1.42). Catalysed by isocitrate dehydrogenase: FGSG_10347. Alternatively: Isocitrate + NAD+ <=> 2-Oxoglutarate + CO2 + NADH + H+ (R00709, EC 1.1.1.41). Catalysed by isocitrate dehydrogenase (NAD+): FGSG_05733, FGSG_09580.
4) 2-Oxoglutarate + Enzyme N6-(lipoyl)lysine => [Dihydrolipoyllysine-residue succinyltransferase] S-succinyldihydrolipoyllysine. 2-Oxoglutarate + Thiamin diphosphate <=> 3-Carboxy-1-hydroxypropyl-ThPP + CO2 (R00621, EC 1.2.4.2). Catalysed by 2-oxoglutarate dehydrogenase E1 component: FGSG_04309. Then: 3-Carboxy-1-hydroxypropyl-ThPP + Enzyme N6-(lipoyl)lysine <=> [Dihydrolipoyllysine-residue succinyltransferase] S-succinyldihydrolipoyllysine + Thiamin diphosphate (R03316, EC 1.2.4.2). Catalysed by 2-oxoglutarate dehydrogenase E1 component: FGSG_04309. Alternatively: 2-Oxoglutarate + Enzyme N6-(lipoyl)lysine <=> [Dihydrolipoyllysine-residue succinyltransferase] S-succinyldihydrolipoyllysine + CO2 (R01700, EC 1.2.4.2). Catalysed by 2-oxoglutarate dehydrogenase E1 component: FGSG_04309.
5) [Dihydrolipoyllysine-residue succinyltransferase] S-succinyldihydrolipoyllysine <=> Succinyl-CoA + Enzyme N6-(dihydrolipoyl)lysine. Succinyl-CoA + Enzyme N6-(dihydrolipoyl)lysine <=> CoA + [Dihydrolipoyllysine-residue succinyltransferase] S-succinyldihydrolipoyllysine (R02570, EC 2.3.1.61). Catalysed by 2-oxoglutarate dehydrogenase E2 component (dihydrolipoamide succinyltransferase): FGSG_07970, FGSG_10947.
6) Enzyme N6-(dihydrolipoyl)lysine <=> Enzyme N6-(lipoyl)lysine. Enzyme N6-(dihydrolipoyl)lysine + NAD+ <=> Enzyme N6-(lipoyl)lysine + NADH + H+ (R07618, EC 1.8.1.4). Catalysed by dihydrolipoyl dehydrogenase: FGSG_09844.
7) Succinyl-CoA <=> Succinate. GTP + Succinate + CoA <=> GDP + Orthophosphate + Succinyl-CoA (R00432, EC 6.2.1.4). Catalysed by succinyl-CoA synthetase alpha subunit: FGSG_02030, FGSG_07898, FGSG_11485; succinyl-CoA synthetase beta subunit: FGSG_10885, FGSG_13240. Alternatively: ITP + Succinate + CoA <=> IDP + Orthophosphate + Succinyl-CoA (R00727, EC 6.2.1.4). Catalysed by succinyl-CoA synthetase alpha subunit: FGSG_02030, FGSG_07898, FGSG_11485; succinyl-CoA synthetase beta subunit: FGSG_10885, FGSG_13240.
8) Succinate <=> Fumarate. Quinone + Succinate <=> Hydroquinone + Fumarate (R02164, EC 1.3.5.1). Catalysed by succinate dehydrogenase (ubiquinone) flavoprotein subunit: FGSG_13136; succinate dehydrogenase (ubiquinone) iron-sulfur subunit: FGSG_05610; succinate dehydrogenase (ubiquinone) cytochrome b560 subunit: FGSG_01981, FGSG_09012; succinate dehydrogenase (ubiquinone) membrane anchor subunit: FGSG_00743.
9) Fumarate <=> (S)-Malate. (S)-Malate <=> Fumarate + H2O (R01082, EC 4.2.1.2). Catalysed by fumarate hydratase, class II: FGSG_08712.
10) (S)-Malate <=> Oxaloacetate. (S)-Malate + NAD+ <=> Oxaloacetate + NADH + H+ (R00342, EC 1.1.1.37). Catalysed by malate dehydrogenase: FGSG_02461, FGSG_02504.

Pyruvate oxidation, pyruvate => acetyl-CoA (module M00307, complete in this genome):
1) Pyruvate + Thiamin diphosphate => 2-(alpha-Hydroxyethyl)thiamine diphosphate. Pyruvate + Thiamin diphosphate <=> 2-(alpha-Hydroxyethyl)thiamine diphosphate + CO2 (R00014, EC 1.2.4.1). Catalysed by pyruvate dehydrogenase E1 component subunit alpha: FGSG_05454; pyruvate dehydrogenase E1 component subunit beta: FGSG_02782.
2) 2-(alpha-Hydroxyethyl)thiamine diphosphate + Enzyme N6-(lipoyl)lysine <=> [Dihydrolipoyllysine-residue acetyltransferase] S-acetyldihydrolipoyllysine + Thiamin diphosphate (R03270, EC 1.2.4.1). Catalysed by pyruvate dehydrogenase E1 component subunit alpha: FGSG_05454; pyruvate dehydrogenase E1 component subunit beta: FGSG_02782.
3) [Dihydrolipoyllysine-residue acetyltransferase] S-acetyldihydrolipoyllysine <=> Acetyl-CoA + Enzyme N6-(dihydrolipoyl)lysine. Acetyl-CoA + Enzyme N6-(dihydrolipoyl)lysine <=> CoA + [Dihydrolipoyllysine-residue acetyltransferase] S-acetyldihydrolipoyllysine (R02569, EC 2.3.1.12). Catalysed by pyruvate dehydrogenase E2 component (dihydrolipoyllysine-residue acetyltransferase): FGSG_04171.
* Alternative to steps 1-3: Pyruvate => Acetyl-CoA. Pyruvate + CoA + NAD+ <=> Acetyl-CoA + CO2 + NADH + H+ (R00209, EC 1.2.1.104). Catalysed by pyruvate dehydrogenase E1 component subunit alpha: FGSG_05454; pyruvate dehydrogenase E1 component subunit beta: FGSG_02782; dihydrolipoyl dehydrogenase: FGSG_09844; pyruvate dehydrogenase E2 component (dihydrolipoyllysine-residue acetyltransferase): FGSG_04171.
4) Enzyme N6-(dihydrolipoyl)lysine <=> Enzyme N6-(lipoyl)lysine. Reaction R07618 (FGSG_09844), as in step 6 of module M00009.

Further reactions:
* Acetyl-CoA + Oxaloacetate <=> Citrate. ATP + Citrate + CoA <=> ADP + Orthophosphate + Acetyl-CoA + Oxaloacetate (R00352, EC 2.3.3.8). Catalysed by ATP citrate (pro-S)-lyase: FGSG_06039, FGSG_12857.
* Oxaloacetate => Phosphoenolpyruvate. ATP + Oxaloacetate <=> ADP + Phosphoenolpyruvate + CO2 (R00341, EC 4.1.1.49). Catalysed by phosphoenolpyruvate carboxykinase (ATP): FGSG_08601.
* Pyruvate => Oxaloacetate. ATP + Pyruvate + HCO3- <=> ADP + Orthophosphate + Oxaloacetate (R00344, EC 6.4.1.1). Catalysed by pyruvate carboxylase: FGSG_07075.

Modules complete in this genome:
* Citrate cycle, first carbon oxidation, oxaloacetate => 2-oxoglutarate (M00010)
* Citrate cycle, second carbon oxidation, 2-oxoglutarate => oxaloacetate (M00011)
* Gluconeogenesis, oxaloacetate => fructose-6P (M00003)
* Citrate cycle (TCA cycle, Krebs cycle) (M00009)
* Pyruvate oxidation, pyruvate => acetyl-CoA (M00307)
